PpGpp biosynthesis in Lachnospira pectinoschiza

Class: Purine metabolism. Proteins placed by automatic annotation (unreviewed entries).

Sub-pathway: ppGpp from GTP
Step 1 of 2: GTP diphosphokinase (EC 2.7.6.5). Genes: SAMN05216544_0632 (A0A1G9U6E9)
  GTP + ATP = guanosine 3'-diphosphate 5'-triphosphate + AMP [RHEA:22088]

Not placed at a step:
Other members. Genes: SAMN05216544_0133 (A0A1G9SXN6), SAMN05216544_1387 (A0A1G9WXL2)
